Organism: Amborella trichopoda
Source: PlantRegMap
Method: promoter scan with the factor's binding motif, no further support

Genes with the motif in their promoter (349):
evm_27.TU.AmTr_v1.0_scaffold00136.36, evm_27.TU.AmTr_v1.0_scaffold00161.30, evm_27.TU.AmTr_v1.0_scaffold00004.276, evm_27.TU.AmTr_v1.0_scaffold00044.150, evm_27.TU.AmTr_v1.0_scaffold00203.7, evm_27.TU.AmTr_v1.0_scaffold00026.131, evm_27.TU.AmTr_v1.0_scaffold00086.92, evm_27.TU.AmTr_v1.0_scaffold00093.22, evm_27.TU.AmTr_v1.0_scaffold00050.3, evm_27.TU.AmTr_v1.0_scaffold00005.115, evm_27.TU.AmTr_v1.0_scaffold00058.212, evm_27.TU.AmTr_v1.0_scaffold00017.191, evm_27.TU.AmTr_v1.0_scaffold00234.4, evm_27.TU.AmTr_v1.0_scaffold00010.288, evm_27.TU.AmTr_v1.0_scaffold01428.1, evm_27.TU.AmTr_v1.0_scaffold00040.124, evm_27.TU.AmTr_v1.0_scaffold00004.226, evm_27.TU.AmTr_v1.0_scaffold00099.70, evm_27.TU.AmTr_v1.0_scaffold00139.9, evm_27.TU.AmTr_v1.0_scaffold00003.390, evm_27.TU.AmTr_v1.0_scaffold00124.27, evm_27.TU.AmTr_v1.0_scaffold00032.32, evm_27.TU.AmTr_v1.0_scaffold00076.9, evm_27.TU.AmTr_v1.0_scaffold00001.487, evm_27.TU.AmTr_v1.0_scaffold00070.27,
evm_27.TU.AmTr_v1.0_scaffold00175.26, evm_27.TU.AmTr_v1.0_scaffold03929.1, evm_27.TU.AmTr_v1.0_scaffold00114.65, evm_27.TU.AmTr_v1.0_scaffold00184.13, evm_27.TU.AmTr_v1.0_scaffold00058.132, evm_27.TU.AmTr_v1.0_scaffold00060.14, evm_27.TU.AmTr_v1.0_scaffold00022.80, evm_27.TU.AmTr_v1.0_scaffold00057.91, evm_27.TU.AmTr_v1.0_scaffold00005.154, evm_27.TU.AmTr_v1.0_scaffold05676.1, evm_27.TU.AmTr_v1.0_scaffold00119.22, evm_27.TU.AmTr_v1.0_scaffold00045.267, evm_27.TU.AmTr_v1.0_scaffold02301.1, evm_27.TU.AmTr_v1.0_scaffold03913.1, evm_27.TU.AmTr_v1.0_scaffold00024.16, evm_27.TU.AmTr_v1.0_scaffold00067.146, evm_27.TU.AmTr_v1.0_scaffold00145.4, evm_27.TU.AmTr_v1.0_scaffold00085.46, evm_27.TU.AmTr_v1.0_scaffold00068.111, evm_27.TU.AmTr_v1.0_scaffold00042.35, evm_27.TU.AmTr_v1.0_scaffold00022.333, evm_27.TU.AmTr_v1.0_scaffold00017.158, evm_27.TU.AmTr_v1.0_scaffold00043.76, evm_27.TU.AmTr_v1.0_scaffold00054.3, evm_27.TU.AmTr_v1.0_scaffold00057.184,
evm_27.TU.AmTr_v1.0_scaffold00009.93, evm_27.TU.AmTr_v1.0_scaffold00022.92, evm_27.TU.AmTr_v1.0_scaffold00074.73, evm_27.TU.AmTr_v1.0_scaffold00009.250, evm_27.TU.AmTr_v1.0_scaffold00008.122, evm_27.TU.AmTr_v1.0_scaffold00013.110, evm_27.TU.AmTr_v1.0_scaffold00169.6, evm_27.TU.AmTr_v1.0_scaffold00057.165, evm_27.TU.AmTr_v1.0_scaffold00055.122, evm_27.TU.AmTr_v1.0_scaffold00040.9, evm_27.TU.AmTr_v1.0_scaffold01229.1, evm_27.TU.AmTr_v1.0_scaffold00114.39, evm_27.TU.AmTr_v1.0_scaffold00885.1, evm_27.TU.AmTr_v1.0_scaffold00062.39, evm_27.TU.AmTr_v1.0_scaffold00180.4, evm_27.TU.AmTr_v1.0_scaffold00012.335, evm_27.TU.AmTr_v1.0_scaffold00084.44, evm_27.TU.AmTr_v1.0_scaffold00040.235, evm_27.TU.AmTr_v1.0_scaffold00061.282, evm_27.TU.AmTr_v1.0_scaffold00074.40, evm_27.TU.AmTr_v1.0_scaffold00039.202, evm_27.TU.AmTr_v1.0_scaffold00129.8, evm_27.TU.AmTr_v1.0_scaffold00099.123, evm_27.TU.AmTr_v1.0_scaffold00004.178, evm_27.TU.AmTr_v1.0_scaffold00119.103,
evm_27.TU.AmTr_v1.0_scaffold00157.24, evm_27.TU.AmTr_v1.0_scaffold00001.596, evm_27.TU.AmTr_v1.0_scaffold00077.217, evm_27.TU.AmTr_v1.0_scaffold00010.387, evm_27.TU.AmTr_v1.0_scaffold00044.129, evm_27.TU.AmTr_v1.0_scaffold00024.102, evm_27.TU.AmTr_v1.0_scaffold00134.11, evm_27.TU.AmTr_v1.0_scaffold00013.266, evm_27.TU.AmTr_v1.0_scaffold00024.6, evm_27.TU.AmTr_v1.0_scaffold00153.6, evm_27.TU.AmTr_v1.0_scaffold00104.47, evm_27.TU.AmTr_v1.0_scaffold00008.178, evm_27.TU.AmTr_v1.0_scaffold00008.14, evm_27.TU.AmTr_v1.0_scaffold00048.210, evm_27.TU.AmTr_v1.0_scaffold00005.91, evm_27.TU.AmTr_v1.0_scaffold00057.76, evm_27.TU.AmTr_v1.0_scaffold00088.32, evm_27.TU.AmTr_v1.0_scaffold00487.1, evm_27.TU.AmTr_v1.0_scaffold00022.88, evm_27.TU.AmTr_v1.0_scaffold00049.6, evm_27.TU.AmTr_v1.0_scaffold00069.108, evm_27.TU.AmTr_v1.0_scaffold00166.12, evm_27.TU.AmTr_v1.0_scaffold00154.66, evm_27.TU.AmTr_v1.0_scaffold00126.67, evm_27.TU.AmTr_v1.0_scaffold00126.63,
evm_27.TU.AmTr_v1.0_scaffold00005.232, evm_27.TU.AmTr_v1.0_scaffold00014.132, evm_27.TU.AmTr_v1.0_scaffold00026.39, evm_27.TU.AmTr_v1.0_scaffold00072.77, evm_27.TU.AmTr_v1.0_scaffold00061.162, evm_27.TU.AmTr_v1.0_scaffold00059.256, evm_27.TU.AmTr_v1.0_scaffold00023.224, evm_27.TU.AmTr_v1.0_scaffold00085.60, evm_27.TU.AmTr_v1.0_scaffold00043.36, evm_27.TU.AmTr_v1.0_scaffold02853.1, evm_27.TU.AmTr_v1.0_scaffold00076.22, evm_27.TU.AmTr_v1.0_scaffold00056.199, evm_27.TU.AmTr_v1.0_scaffold00016.263, evm_27.TU.AmTr_v1.0_scaffold00175.17, evm_27.TU.AmTr_v1.0_scaffold00091.25, evm_27.TU.AmTr_v1.0_scaffold00140.48, evm_27.TU.AmTr_v1.0_scaffold00092.80, evm_27.TU.AmTr_v1.0_scaffold00022.380, evm_27.TU.AmTr_v1.0_scaffold00019.339, evm_27.TU.AmTr_v1.0_scaffold00046.148, evm_27.TU.AmTr_v1.0_scaffold00030.218, evm_27.TU.AmTr_v1.0_scaffold00095.76, evm_27.TU.AmTr_v1.0_scaffold00020.22, evm_27.TU.AmTr_v1.0_scaffold00060.113, evm_27.TU.AmTr_v1.0_scaffold00041.288,
evm_27.TU.AmTr_v1.0_scaffold00111.92, evm_27.TU.AmTr_v1.0_scaffold00166.14, evm_27.TU.AmTr_v1.0_scaffold00057.62, evm_27.TU.AmTr_v1.0_scaffold00036.49, evm_27.TU.AmTr_v1.0_scaffold00007.313, evm_27.TU.AmTr_v1.0_scaffold00021.22, evm_27.TU.AmTr_v1.0_scaffold01592.1, evm_27.TU.AmTr_v1.0_scaffold00025.323, evm_27.TU.AmTr_v1.0_scaffold00069.146, evm_27.TU.AmTr_v1.0_scaffold00035.37, evm_27.TU.AmTr_v1.0_scaffold00037.21, evm_27.TU.AmTr_v1.0_scaffold00039.157, evm_27.TU.AmTr_v1.0_scaffold00021.21, evm_27.TU.AmTr_v1.0_scaffold00058.21, evm_27.TU.AmTr_v1.0_scaffold00055.123, evm_27.TU.AmTr_v1.0_scaffold00084.39, evm_27.TU.AmTr_v1.0_scaffold00089.4, evm_27.TU.AmTr_v1.0_scaffold00099.33, evm_27.TU.AmTr_v1.0_scaffold00073.50, evm_27.TU.AmTr_v1.0_scaffold00031.48, evm_27.TU.AmTr_v1.0_scaffold00058.66, evm_27.TU.AmTr_v1.0_scaffold00075.54, evm_27.TU.AmTr_v1.0_scaffold00131.67, evm_27.TU.AmTr_v1.0_scaffold00103.108, evm_27.TU.AmTr_v1.0_scaffold00117.21,
evm_27.TU.AmTr_v1.0_scaffold00169.2, evm_27.TU.AmTr_v1.0_scaffold00025.411, evm_27.TU.AmTr_v1.0_scaffold00070.95, evm_27.TU.AmTr_v1.0_scaffold00033.255, evm_27.TU.AmTr_v1.0_scaffold00011.140, evm_27.TU.AmTr_v1.0_scaffold00013.130, evm_27.TU.AmTr_v1.0_scaffold00040.10, evm_27.TU.AmTr_v1.0_scaffold00051.74, evm_27.TU.AmTr_v1.0_scaffold04199.1, evm_27.TU.AmTr_v1.0_scaffold00006.119, evm_27.TU.AmTr_v1.0_scaffold00032.242, evm_27.TU.AmTr_v1.0_scaffold00044.174, evm_27.TU.AmTr_v1.0_scaffold00020.117, evm_27.TU.AmTr_v1.0_scaffold00038.146, evm_27.TU.AmTr_v1.0_scaffold00019.422, evm_27.TU.AmTr_v1.0_scaffold00044.235, evm_27.TU.AmTr_v1.0_scaffold02283.1, evm_27.TU.AmTr_v1.0_scaffold00023.5, evm_27.TU.AmTr_v1.0_scaffold00060.5, evm_27.TU.AmTr_v1.0_scaffold00046.15, evm_27.TU.AmTr_v1.0_scaffold00036.114, evm_27.TU.AmTr_v1.0_scaffold00514.1, evm_27.TU.AmTr_v1.0_scaffold00162.4, evm_27.TU.AmTr_v1.0_scaffold00052.44, evm_27.TU.AmTr_v1.0_scaffold00004.186,
evm_27.TU.AmTr_v1.0_scaffold00007.166, evm_27.TU.AmTr_v1.0_scaffold00003.22, evm_27.TU.AmTr_v1.0_scaffold00058.12, evm_27.TU.AmTr_v1.0_scaffold00006.222, evm_27.TU.AmTr_v1.0_scaffold00099.143, evm_27.TU.AmTr_v1.0_scaffold00160.8, evm_27.TU.AmTr_v1.0_scaffold00008.143, evm_27.TU.AmTr_v1.0_scaffold00013.79, evm_27.TU.AmTr_v1.0_scaffold00021.167, evm_27.TU.AmTr_v1.0_scaffold00078.207, evm_27.TU.AmTr_v1.0_scaffold00040.262, evm_27.TU.AmTr_v1.0_scaffold00053.56, evm_27.TU.AmTr_v1.0_scaffold00096.53, evm_27.TU.AmTr_v1.0_scaffold00005.130, evm_27.TU.AmTr_v1.0_scaffold00003.392, evm_27.TU.AmTr_v1.0_scaffold00009.430, evm_27.TU.AmTr_v1.0_scaffold00061.256, evm_27.TU.AmTr_v1.0_scaffold00018.171, evm_27.TU.AmTr_v1.0_scaffold00059.160, evm_27.TU.AmTr_v1.0_scaffold00004.81, evm_27.TU.AmTr_v1.0_scaffold00144.30, evm_27.TU.AmTr_v1.0_scaffold00124.16, evm_27.TU.AmTr_v1.0_scaffold03399.2, evm_27.TU.AmTr_v1.0_scaffold00238.2, evm_27.TU.AmTr_v1.0_scaffold00017.47,
evm_27.TU.AmTr_v1.0_scaffold00137.18, evm_27.TU.AmTr_v1.0_scaffold00048.47, evm_27.TU.AmTr_v1.0_scaffold00066.68, evm_27.TU.AmTr_v1.0_scaffold00046.149, evm_27.TU.AmTr_v1.0_scaffold00285.4, evm_27.TU.AmTr_v1.0_scaffold00113.18, evm_27.TU.AmTr_v1.0_scaffold00015.65, evm_27.TU.AmTr_v1.0_scaffold00020.38, evm_27.TU.AmTr_v1.0_scaffold00013.240, evm_27.TU.AmTr_v1.0_scaffold00076.50, evm_27.TU.AmTr_v1.0_scaffold00106.134, evm_27.TU.AmTr_v1.0_scaffold00045.244, evm_27.TU.AmTr_v1.0_scaffold00018.126, evm_27.TU.AmTr_v1.0_scaffold00062.203, evm_27.TU.AmTr_v1.0_scaffold00019.135, evm_27.TU.AmTr_v1.0_scaffold00081.11, evm_27.TU.AmTr_v1.0_scaffold00005.34, evm_27.TU.AmTr_v1.0_scaffold01417.1, evm_27.TU.AmTr_v1.0_scaffold00019.70, evm_27.TU.AmTr_v1.0_scaffold00106.65, evm_27.TU.AmTr_v1.0_scaffold01349.1, evm_27.TU.AmTr_v1.0_scaffold00034.13, evm_27.TU.AmTr_v1.0_scaffold00099.154, evm_27.TU.AmTr_v1.0_scaffold00090.38, evm_27.TU.AmTr_v1.0_scaffold00078.171,
evm_27.TU.AmTr_v1.0_scaffold00095.66, evm_27.TU.AmTr_v1.0_scaffold00109.161, evm_27.TU.AmTr_v1.0_scaffold00069.149, evm_27.TU.AmTr_v1.0_scaffold00083.9, evm_27.TU.AmTr_v1.0_scaffold00001.366, evm_27.TU.AmTr_v1.0_scaffold00007.147, evm_27.TU.AmTr_v1.0_scaffold00072.12, evm_27.TU.AmTr_v1.0_scaffold00036.130, evm_27.TU.AmTr_v1.0_scaffold00010.509, evm_27.TU.AmTr_v1.0_scaffold00055.17, evm_27.TU.AmTr_v1.0_scaffold00010.136, evm_27.TU.AmTr_v1.0_scaffold00012.24, evm_27.TU.AmTr_v1.0_scaffold04599.1, evm_27.TU.AmTr_v1.0_scaffold00037.159, evm_27.TU.AmTr_v1.0_scaffold00010.14, evm_27.TU.AmTr_v1.0_scaffold00043.61, evm_27.TU.AmTr_v1.0_scaffold00108.43, evm_27.TU.AmTr_v1.0_scaffold00041.285, evm_27.TU.AmTr_v1.0_scaffold00044.218, evm_27.TU.AmTr_v1.0_scaffold00156.8, evm_27.TU.AmTr_v1.0_scaffold00069.5, evm_27.TU.AmTr_v1.0_scaffold00058.165, evm_27.TU.AmTr_v1.0_scaffold00126.18, evm_27.TU.AmTr_v1.0_scaffold00033.48, evm_27.TU.AmTr_v1.0_scaffold00065.22,
evm_27.TU.AmTr_v1.0_scaffold00055.109, evm_27.TU.AmTr_v1.0_scaffold00014.146, evm_27.TU.AmTr_v1.0_scaffold00041.249, evm_27.TU.AmTr_v1.0_scaffold00118.9, evm_27.TU.AmTr_v1.0_scaffold00136.41, evm_27.TU.AmTr_v1.0_scaffold00055.116, evm_27.TU.AmTr_v1.0_scaffold00016.227, evm_27.TU.AmTr_v1.0_scaffold00038.14, evm_27.TU.AmTr_v1.0_scaffold00132.16, evm_27.TU.AmTr_v1.0_scaffold00081.75, evm_27.TU.AmTr_v1.0_scaffold00101.63, evm_27.TU.AmTr_v1.0_scaffold00001.399, evm_27.TU.AmTr_v1.0_scaffold00056.5, evm_27.TU.AmTr_v1.0_scaffold00014.115, evm_27.TU.AmTr_v1.0_scaffold00007.280, evm_27.TU.AmTr_v1.0_scaffold00009.264, evm_27.TU.AmTr_v1.0_scaffold00010.124, evm_27.TU.AmTr_v1.0_scaffold00068.156, evm_27.TU.AmTr_v1.0_scaffold00095.31, evm_27.TU.AmTr_v1.0_scaffold00030.128, evm_27.TU.AmTr_v1.0_scaffold00059.207, evm_27.TU.AmTr_v1.0_scaffold00065.79, evm_27.TU.AmTr_v1.0_scaffold00014.100, evm_27.TU.AmTr_v1.0_scaffold00039.221, evm_27.TU.AmTr_v1.0_scaffold00044.103,
evm_27.TU.AmTr_v1.0_scaffold00025.30, evm_27.TU.AmTr_v1.0_scaffold00099.68, evm_27.TU.AmTr_v1.0_scaffold00036.9, evm_27.TU.AmTr_v1.0_scaffold00065.113, evm_27.TU.AmTr_v1.0_scaffold00166.6, evm_27.TU.AmTr_v1.0_scaffold00044.250, evm_27.TU.AmTr_v1.0_scaffold00044.132, evm_27.TU.AmTr_v1.0_scaffold00065.114, evm_27.TU.AmTr_v1.0_scaffold00022.238, evm_27.TU.AmTr_v1.0_scaffold00010.485, evm_27.TU.AmTr_v1.0_scaffold00001.141, evm_27.TU.AmTr_v1.0_scaffold00169.5, evm_27.TU.AmTr_v1.0_scaffold00103.39, evm_27.TU.AmTr_v1.0_scaffold00055.149, evm_27.TU.AmTr_v1.0_scaffold00043.22, evm_27.TU.AmTr_v1.0_scaffold02681.1, evm_27.TU.AmTr_v1.0_scaffold00001.69, evm_27.TU.AmTr_v1.0_scaffold00011.175, evm_27.TU.AmTr_v1.0_scaffold01164.1, evm_27.TU.AmTr_v1.0_scaffold00008.118, evm_27.TU.AmTr_v1.0_scaffold00427.2, evm_27.TU.AmTr_v1.0_scaffold00081.7, evm_27.TU.AmTr_v1.0_scaffold00036.132, evm_27.TU.AmTr_v1.0_scaffold00059.84, evm_27.TU.AmTr_v1.0_scaffold00414.1,
evm_27.TU.AmTr_v1.0_scaffold00727.2, evm_27.TU.AmTr_v1.0_scaffold00002.435, evm_27.TU.AmTr_v1.0_scaffold00001.415, evm_27.TU.AmTr_v1.0_scaffold00084.15, evm_27.TU.AmTr_v1.0_scaffold00015.86, evm_27.TU.AmTr_v1.0_scaffold00043.53, evm_27.TU.AmTr_v1.0_scaffold00057.82, evm_27.TU.AmTr_v1.0_scaffold00008.80, evm_27.TU.AmTr_v1.0_scaffold00047.187, evm_27.TU.AmTr_v1.0_scaffold00103.38, evm_27.TU.AmTr_v1.0_scaffold00083.23, evm_27.TU.AmTr_v1.0_scaffold00061.114, evm_27.TU.AmTr_v1.0_scaffold00039.136, evm_27.TU.AmTr_v1.0_scaffold00067.101, evm_27.TU.AmTr_v1.0_scaffold00021.187, evm_27.TU.AmTr_v1.0_scaffold00199.13, evm_27.TU.AmTr_v1.0_scaffold00045.243, evm_27.TU.AmTr_v1.0_scaffold00028.143, evm_27.TU.AmTr_v1.0_scaffold03831.1, evm_27.TU.AmTr_v1.0_scaffold00053.154, evm_27.TU.AmTr_v1.0_scaffold00014.27, evm_27.TU.AmTr_v1.0_scaffold00010.70, evm_27.TU.AmTr_v1.0_scaffold00058.177, evm_27.TU.AmTr_v1.0_scaffold00038.247, evm_27.TU.AmTr_v1.0_scaffold00136.33,
evm_27.TU.AmTr_v1.0_scaffold00078.21, evm_27.TU.AmTr_v1.0_scaffold00137.41, evm_27.TU.AmTr_v1.0_scaffold00200.16, evm_27.TU.AmTr_v1.0_scaffold00120.55, evm_27.TU.AmTr_v1.0_scaffold00194.9, evm_27.TU.AmTr_v1.0_scaffold00088.121, evm_27.TU.AmTr_v1.0_scaffold00029.415, evm_27.TU.AmTr_v1.0_scaffold00185.9, evm_27.TU.AmTr_v1.0_scaffold00023.215, evm_27.TU.AmTr_v1.0_scaffold00085.105, evm_27.TU.AmTr_v1.0_scaffold05048.1, evm_27.TU.AmTr_v1.0_scaffold00027.65, evm_27.TU.AmTr_v1.0_scaffold00013.216, evm_27.TU.AmTr_v1.0_scaffold00173.1, evm_27.TU.AmTr_v1.0_scaffold00106.63, evm_27.TU.AmTr_v1.0_scaffold00001.562, evm_27.TU.AmTr_v1.0_scaffold00041.297, evm_27.TU.AmTr_v1.0_scaffold00014.97, evm_27.TU.AmTr_v1.0_scaffold00001.63, evm_27.TU.AmTr_v1.0_scaffold00002.657, evm_27.TU.AmTr_v1.0_scaffold00032.230, evm_27.TU.AmTr_v1.0_scaffold00083.26, evm_27.TU.AmTr_v1.0_scaffold00102.7, evm_27.TU.AmTr_v1.0_scaffold00092.115

Regulon: evm_27.TU.AmTr_v1.0_scaffold00049.17 targets
